One subsystem of Gut microbiome atlas model msp_0114, a genome-scale metabolic model of Bacteroides coprophilus (metagenomic species pangenome msp_0114): 17 reactions.
The model file names no subsystems; reactions are grouped by the subsystem or pathway that their identifiers have in BiGG, VMH, KEGG or MetaCyc, so a group may be only a fragment of its pathway.

- H2O + NAD → AMP + Nicotinamide ribonucleotide in the cytosol. NAD+ phosphohydrolase (EC 3.6.1.22, 3.6.1.9), no gene assigned.
- ATP + Nicotinamide ribonucleotide ⇌ NAD + PPi in the cytosol. ATP:nicotinamide-nucleotide adenylyltransferase (EC 2.7.7.1, 2.7.7.18), no gene assigned.
- H2O + Nicotinamide ribonucleotide → NH3 + Nicotinate ribonucleotide in the cytosol. Nicotinamide-D-ribonucleotide amidohydrolase (EC 3.5.1.42), no gene assigned.
- PPi + Nicotinate ribonucleotide ⇌ H+ + PRPP + Niacin in the cytosol. Nicotinate D-ribonucleotide:pyrophosphate phosphoribosyltransferase (EC 2.4.2.11), no gene assigned.
- CO2 + PPi + Nicotinate ribonucleotide ⇌ 2 H+ + PRPP + Quinolinate in the cytosol. Nicotinate-nucleotide:pyrophosphate phosphoribosyltransferase (EC 2.4.2.19), no gene assigned.
- Phosphate + Nicotinate D-ribonucleoside ⇌ Niacin + Ribose 1-phosphate in the cytosol. Nicotinate D-ribonucleoside:orthophosphate ribosyltransferase (EC 2.4.2.1), no gene assigned.
- Phosphate + N-Ribosylnicotinamide ⇌ Nicotinamide + Ribose 1-phosphate in the cytosol. N-Ribosylnicotinamide:orthophosphate ribosyltransferase (EC 2.4.2.1), no gene assigned.
- H2O + Nicotinamide → NH3 + Niacin in the cytosol. Nicotinamide amidohydrolase (EC 3.5.1.19), no gene assigned.
- ATP + Nicotinate ribonucleotide ⇌ PPi + Deamido-NAD in the cytosol. ATP:nicotinamide-nucleotide adenylyltransferase (EC 2.7.7.1, 2.7.7.18), no gene assigned.
- H2O + ATP + L-Glutamine + Deamido-NAD → NAD + PPi + AMP + L-Glutamate in the cytosol. Deamido-NAD+:L-glutamine amido-ligase (AMP-forming) (EC 6.3.5.1), no gene assigned.
- H2O + Deamido-NAD → AMP + Nicotinate ribonucleotide in the cytosol. Deamino-NAD+ nucleotidohydrolase (EC 3.6.1.9, 3.6.1.22), no gene assigned.
- H2O + Nicotinate ribonucleotide → Phosphate + H+ + Nicotinate D-ribonucleoside in the cytosol. Nicotinate D-ribonucleotide phosphohydrolase (EC 3.1.3.5), no gene assigned.
- H2O + Nicotinamide ribonucleotide → Phosphate + H+ + N-Ribosylnicotinamide in the cytosol. Nicotinamide ribonucleotide phosphohydrolase (EC 3.1.3.5), no gene assigned.
- H2O + N-Ribosylnicotinamide → H+ + D-Ribose + Nicotinamide in the cytosol. N-Ribosylnicotinamide ribohydrolase (EC 3.2.2.1), no gene assigned.
- ATP + NAD → NADP + ADP in the cytosol. ATP:NAD+ 2'-phosphotransferase (EC 2.7.1.23), no gene assigned.
- O2 + L-Aspartate → H2O2 + H+ + Iminoaspartate in the cytosol. L-aspartate oxidase (EC 1.4.3.16), no gene assigned.
- Glycerone-phosphate + Iminoaspartate → 2 H2O + Phosphate + H+ + Quinolinate in the cytosol. quinolinate synthase (EC 2.5.1.72), no gene assigned.

Subsystem: Nicotinate and nicotinamide metabolism